Carbon fixation in photosynthetic organisms - Megasphaera hexanoica
KEGG pathway mhw00710
Organism: Megasphaera hexanoica (Prokaryotes > Bacteria > other Bacillota > Megasphaera)
The steps and any description are KEGG's general ones. This genome's genes are matched to them by orthology.
Class: Metabolism > Energy metabolism

Reductive pentose phosphate cycle (Calvin cycle) (module M00165, partly present):
1. CO2 + D-Ribulose 1,5-bisphosphate => 3-Phospho-D-glycerate. Reaction R00024. No gene is listed for this step.
2. 3-Phospho-D-glycerate => 3-Phospho-D-glyceroyl phosphate. ATP + 3-Phospho-D-glycerate <=> ADP + 3-Phospho-D-glyceroyl phosphate (R01512, EC 2.7.2.3). Catalysed by phosphoglycerate kinase: pgk (ACT01_01160).
3. 3-Phospho-D-glyceroyl phosphate => D-Glyceraldehyde 3-phosphate. D-Glyceraldehyde 3-phosphate + Orthophosphate + NAD+ <=> 3-Phospho-D-glyceroyl phosphate + NADH + H+ (R01061, EC 1.2.1.12). Catalysed by glyceraldehyde 3-phosphate dehydrogenase (phosphorylating): ACT01_01165, ACT01_01175, ACT01_01185.
4. D-Glyceraldehyde 3-phosphate <=> Glycerone phosphate (R01015, EC 5.3.1.1). Catalysed by triosephosphate isomerase (TIM): ACT01_01155.
5. D-Glyceraldehyde 3-phosphate + Glycerone phosphate => D-Fructose 1,6-bisphosphate. D-Fructose 1,6-bisphosphate <=> Glycerone phosphate + D-Glyceraldehyde 3-phosphate (R01068, EC 4.1.2.13). Catalysed by fructose-bisphosphate aldolase, class II: ACT01_11155.
6. D-Fructose 1,6-bisphosphate => D-Fructose 6-phosphate. D-Fructose 1,6-bisphosphate + H2O <=> D-Fructose 6-phosphate + Orthophosphate (R00762, EC 3.1.3.11). Catalysed by fructose-1,6-bisphosphatase II: ACT01_01560; fructose-1,6-bisphosphatase III: ACT01_12040.
7. D-Fructose 6-phosphate + D-Glyceraldehyde 3-phosphate <=> D-Erythrose 4-phosphate + D-Xylulose 5-phosphate (R01067, EC 2.2.1.1). Catalysed by transketolase: ACT01_03430, ACT01_03435, ACT01_12925, ACT01_12930, ACT01_06645, ACT01_06650.
8. D-Erythrose 4-phosphate + Glycerone phosphate => Sedoheptulose 1,7-bisphosphate. Sedoheptulose 1,7-bisphosphate <=> Glycerone phosphate + D-Erythrose 4-phosphate (R01829, EC 4.1.2.13). Catalysed by fructose-bisphosphate aldolase, class II: ACT01_11155.
9. From the product of step 7: D-Erythrose 4-phosphate + D-Fructose 6-phosphate => Sedoheptulose 7-phosphate + D-Glyceraldehyde 3-phosphate. Reaction R08575. No gene is listed for this step.
10. From the product of step 8: Sedoheptulose 1,7-bisphosphate => Sedoheptulose 7-phosphate. Reaction R01845. No gene is listed for this step.
11. Sedoheptulose 7-phosphate + D-Glyceraldehyde 3-phosphate <=> D-Ribose 5-phosphate + D-Xylulose 5-phosphate (R01641, EC 2.2.1.1). Catalysed by transketolase: ACT01_03430, ACT01_03435, ACT01_12925, ACT01_12930, ACT01_06645, ACT01_06650.
12. D-Ribose 5-phosphate <=> D-Ribulose 5-phosphate (R01056, EC 5.3.1.6). Catalysed by ribose 5-phosphate isomerase B: ACT01_07440.
13. From the product of step 11: D-Xylulose 5-phosphate => D-Ribulose 5-phosphate. D-Ribulose 5-phosphate <=> D-Xylulose 5-phosphate (R01529, EC 5.1.3.1). Catalysed by ribulose-phosphate 3-epimerase: ACT01_07855.
14. D-Ribulose 5-phosphate => D-Ribulose 1,5-bisphosphate. Reaction R01523. No gene is listed for this step.

Further reactions:
- Oxaloacetate => Phosphoenolpyruvate. ATP + Oxaloacetate <=> ADP + Phosphoenolpyruvate + CO2 (R00341, EC 4.1.1.49). Catalysed by phosphoenolpyruvate carboxykinase (ATP): ACT01_05220.
